EMBL GEMs Citreicella marina DSM 26424: 4 hydroxyphenylacetate catabolism
Organism: Citreicella marina DSM 26424
8 reactions and 7 genes.
The model file names no subsystems; reactions are grouped by the subsystem or pathway that their identifiers have in BiGG, VMH, KEGG or MetaCyc, so a group may be only a fragment of its pathway.

- FADH2 + O2 + 4-Hydroxyphenylacetate => FAD + H2O + 3-4-Dihydroxyphenylacetate in the cytosol. 4 hydroxyphenylacetate 3 monooxygenase FADH2 (EC 1.14.14.9), encoded by WP_089841763.1.
- O2 + 3-4-Dihydroxyphenylacetate => H+ + 2-Hydroxy-5-carboxymethylmuconate-Semialdehyde in the cytosol. 3 4 dihydroxyphenylacetate 2 3 dioxygenase (EC 1.13.11.15), no gene assigned.
- H2O + NAD+ + 2-Hydroxy-5-carboxymethylmuconate-Semialdehyde => 2 H+ + NADH + 5-Carboxymethyl-2-hydroxymuconate in the cytosol. 4 carboxy 2 hydroxymuconate 6 semialdehyde dehydrogenase (EC 1.2.1.60), encoded by WP_089848374.1.
- 5-Carboxymethyl-2-hydroxymuconate => 5-Carboxy-2-oxohept-3-enedioate in the cytosol. 5 carboxymethyl 2 hydroxymuconate delta isomerase (EC 5.3.3.10), no gene assigned.
- H+ + 5-Carboxy-2-oxohept-3-enedioate => CO2 + 2-Hydroxyhepta-2-4-dienedioate in the cytosol. 5 carboxy 2 oxohept 3 enedioate decarboxylation, encoded by WP_089844544.1 or WP_089850268.1.
- H2O + 2-Hydroxyhepta-2-4-dienedioate => 4-Hydroxy-2-ketopimelate in the cytosol. 2hh24dd hydratase, encoded by WP_089846197.1.
- 4-Hydroxy-2-ketopimelate => Pyruvate + Succinic semialdehyde in the cytosol. 4h2kpi Lyase (EC 4.1.2.52), encoded by WP_089845004.1 or WP_089846199.1.
- H+ + NADH + O2 + 4-Hydroxyphenylacetate => H2O + NAD+ + 3-4-Dihydroxyphenylacetate in the cytosol. 4 hydroxyphenylacetate 3 monooxygenase nadh (EC 1.14.14.9), encoded by WP_089841763.1.